Trehalose biosynthesis in Rubrivivax albus

Class: Glycan biosynthesis. Proteins placed by automatic annotation (unreviewed entries).

Member: alpha,alpha-trehalose-phosphate synthase (UDP-forming) (EC 2.4.1.15). Genes: otsA (ENE75_10250, A0A437JYN4)
  D-glucose 6-phosphate + UDP-alpha-D-glucose = alpha,alpha-trehalose 6-phosphate + UDP + H(+) [RHEA:18889]
Member: trehalose-phosphatase (EC 3.1.3.12). Genes: otsB (ENE75_10240, A0A3S2U4B1)
  alpha,alpha-trehalose 6-phosphate + H2O = alpha,alpha-trehalose + phosphate [RHEA:23420]
